A KEGG organism pathway
Organism: Aquicella siphonis (Prokaryotes > Bacteria > other Gammaproteobacteria > Aquicella)
Derived from the reference map by orthology, which does not show that the pathway is active here.

[Reaction sequence 1 (genes listed for only part of it)]
1) beta-D-Glucose 6-phosphate => D-Glucono-1,5-lactone 6-phosphate. Reaction R02736 or R10907. No gene is listed for this step.
2) D-Glucono-1,5-lactone 6-phosphate => 6-Phospho-D-gluconate. Reaction R02035. No gene is listed for this step.
3) 6-Phospho-D-gluconate => D-Ribulose 5-phosphate. Reaction R01528 or R10221. No gene is listed for this step.
4) D-Ribulose 5-phosphate <=> D-Xylulose 5-phosphate (R01529, EC 5.1.3.1). Catalysed by ribulose-phosphate 3-epimerase: rpe (AQUSIP_19610).
5) From the product of step 3: D-Ribulose 5-phosphate <=> D-Ribose 5-phosphate. D-Ribose 5-phosphate <=> D-Ribulose 5-phosphate (R01056, EC 5.3.1.6). Catalysed by ribose 5-phosphate isomerase A: rpiA (AQUSIP_19640).
6) D-Ribose 5-phosphate + D-Xylulose 5-phosphate <=> Sedoheptulose 7-phosphate + D-Glyceraldehyde 3-phosphate. Sedoheptulose 7-phosphate + D-Glyceraldehyde 3-phosphate <=> D-Ribose 5-phosphate + D-Xylulose 5-phosphate (R01641, EC 2.2.1.1). Catalysed by transketolase: tktA (AQUSIP_21450).
7) Sedoheptulose 7-phosphate + D-Glyceraldehyde 3-phosphate <=> D-Erythrose 4-phosphate + D-Fructose 6-phosphate. Reaction R08575. No gene is listed for this step.
8) D-Erythrose 4-phosphate + D-Xylulose 5-phosphate <=> D-Fructose 6-phosphate + D-Glyceraldehyde 3-phosphate. D-Fructose 6-phosphate + D-Glyceraldehyde 3-phosphate <=> D-Erythrose 4-phosphate + D-Xylulose 5-phosphate (R01067, EC 2.2.1.1). Catalysed by transketolase: tktA.
9) D-Fructose 6-phosphate <=> alpha-D-Glucose 6-phosphate. alpha-D-Glucose 6-phosphate <=> D-Fructose 6-phosphate (R13199, EC 5.3.1.9). Catalysed by glucose-6-phosphate isomerase: pgi (AQUSIP_22070).
10) alpha-D-Glucose 6-phosphate <=> beta-D-Glucose 6-phosphate (R02739, EC 5.3.1.9). Catalysed by glucose-6-phosphate isomerase: pgi.

[Further reactions]
* D-Fructose 6-phosphate => D-Fructose 1,6-bisphosphate. ATP + D-Fructose 6-phosphate <=> ADP + D-Fructose 1,6-bisphosphate (R00756, EC 2.7.1.11). Catalysed by ATP-dependent phosphofructokinase / diphosphate-dependent phosphofructokinase: pfp (AQUSIP_14920).
* D-Fructose 1,6-bisphosphate <=> D-Glyceraldehyde 3-phosphate. D-Fructose 1,6-bisphosphate <=> Glycerone phosphate + D-Glyceraldehyde 3-phosphate (R01068, EC 4.1.2.13). Catalysed by fructose-bisphosphate aldolase, class I: fda (AQUSIP_20460).
* D-Ribose 5-phosphate <=> 5-Phospho-alpha-D-ribose 1-diphosphate. ATP + D-Ribose 5-phosphate <=> AMP + 5-Phospho-alpha-D-ribose 1-diphosphate (R01049, EC 2.7.6.1). Catalysed by ribose-phosphate pyrophosphokinase: prs_1 (AQUSIP_20220), prs_2 (AQUSIP_25100).
* D-Fructose 6-phosphate <=> D-Fructose 1,6-bisphosphate. Diphosphate + D-Fructose 6-phosphate <=> Orthophosphate + D-Fructose 1,6-bisphosphate (R00764, EC 2.7.1.90). Catalysed by ATP-dependent phosphofructokinase / diphosphate-dependent phosphofructokinase: pfp.
* alpha-D-Glucose 6-phosphate <=> beta-D-Fructose 6-phosphate (R02740, EC 5.3.1.9). Catalysed by glucose-6-phosphate isomerase: pgi.
* alpha-D-Ribose 1-phosphate <=> D-Ribose 5-phosphate (R01057, EC 5.4.2.2, 5.4.2.7). Catalysed by phosphopentomutase: deoB (AQUSIP_21400); phosphomannomutase / phosphoglucomutase: algC (AQUSIP_01760).
* 2-Deoxy-D-ribose 1-phosphate <=> 2-Deoxy-D-ribose 5-phosphate (R02749, EC 5.4.2.7). Catalysed by phosphopentomutase: deoB.
* 2-Deoxy-D-ribose 5-phosphate <=> D-Glyceraldehyde 3-phosphate. 2-Deoxy-D-ribose 5-phosphate <=> D-Glyceraldehyde 3-phosphate + Acetaldehyde (R01066, EC 4.1.2.4). Catalysed by deoxyribose-phosphate aldolase: deoC (AQUSIP_21420).

The pathway described above: Pentose phosphate pathway - Aquicella siphonis
KEGG pathway asip00030
Class: Metabolism > Carbohydrate metabolism

[Modules complete in this genome]
* PRPP biosynthesis, ribose-5P => PRPP (M00005)
